DNA replication - Alteromonas macleodii English Channel 673
KEGG pathway amg03030
Organism: Alteromonas macleodii English Channel 673 (Prokaryotes > Bacteria > other Gammaproteobacteria > Alteromonas)
Genes are placed on KEGG's reference pathway by orthology. The organism may not use every step.
Class: Genetic Information Processing > Replication and repair

A complex network of interacting proteins and enzymes is required for DNA replication. Generally, DNA replication follows a multistep enzymatic pathway. At the DNA replication fork, a DNA helicase (DnaB or MCM complex) precedes the DNA synthetic machinery and unwinds the duplex parental DNA in cooperation with the SSB or RPA. On the leading strand, replication occurs continuously in a 5 to 3 direction, whereas on the lagging strand, DNA replication occurs discontinuously by synthesis and joining of short Okazaki fragments. In prokaryotes, the leading strand replication apparatus consists of a DNA polymerase (pol III core), a sliding clamp (beta), and a clamp loader (gamma delta complex). The DNA primase (DnaG) is needed to form RNA primers. Normally, during replication of the lagging-strand DNA template, an RNA primer is removed either by an RNase H or by the 5 to 3 exonuclease activity of DNA pol I, and the DNA ligase joins the Okazaki fragments. In eukaryotes, three DNA polymerases (alpha, delta, and epsilon) have been identified. DNA primase forms a permanent complex with DNA polymerase alpha. PCNA and RFC function as a clamp and a clamp loader. FEN 1 and RNase H1 remove the RNA from the Okazaki fragments and DNA ligase I joins the DNA.

## Genes
- AMEC673_07835: DNA polymerase III subunit epsilon [K02342; EC 2.7.7.7]
- AMEC673_16620: putative DNA polymerase [K02342; EC 2.7.7.7]
- AMEC673_04630: DNA polymerase III subunit alpha [K02337; EC 2.7.7.7]
- AMEC673_12535: DNA polymerase III subunits gamma and tau [K02343; EC 2.7.7.7]
- AMEC673_08030: DNA polymerase III subunit delta [K02341; EC 2.7.7.7]
- AMEC673_08695: putative DNA polymerase III subunit delta [K02340; EC 2.7.7.7]
- AMEC673_15390: DNA polymerase III subunit chi [K02339; EC 2.7.7.7]
- AMEC673_00010: DNA polymerase III subunit beta [K02338; EC 2.7.7.7]
- AMEC673_18010: replicative DNA helicase [K02314; EC 5.6.2.3]
- AMEC673_03160: DNA primase [K02316; EC 2.7.7.101]
- AMEC673_00955: single-strand binding protein [K03111]
- AMEC673_07760: ribonuclease HI [K03469; EC 3.1.26.4]
- AMEC673_07830: ribonuclease H [K03469; EC 3.1.26.4]
- AMEC673_04625: ribonuclease HII [K03470; EC 3.1.26.4]
- AMEC673_00080: DNA polymerase I [K02335; EC 2.7.7.7]
- AMEC673_09315: NAD-dependent DNA ligase [K01972; EC 6.5.1.2]
